Organism: Escherichia coli O83:H1 str. NRG 857C. Proteins placed by automatic annotation (unreviewed entries).

Sub-pathway: 1,4-dihydroxy-2-naphthoate from chorismate
Step 1 of 7: isochorismate synthase (EC 5.4.4.2). Genes: menF (NRG857_11490, A0A0H3EJH6)
  chorismate = isochorismate [RHEA:18985]
Step 2 of 7: 2-succinyl-5-enolpyruvyl-6-hydroxy-3-cyclohexene-1-carboxylic-acid synthase (EC 2.2.1.9). Genes: menD (NRG857_11485, A0A0H3EME7)
  isochorismate + 2-oxoglutarate + H(+) = 5-enolpyruvoyl-6-hydroxy-2-succinyl-cyclohex-3-ene-1-carboxylate + CO2 [RHEA:25593]
Step 3 of 7: 2-succinyl-6-hydroxy-2,4-cyclohexadiene-1-carboxylate synthase (EC 4.2.99.20). Genes: menH (NRG857_11480, A0A0H3EKU9)
  5-enolpyruvoyl-6-hydroxy-2-succinyl-cyclohex-3-ene-1-carboxylate = (1R,6R)-6-hydroxy-2-succinyl-cyclohexa-2,4-diene-1-carboxylate + pyruvate [RHEA:25597]
Step 4 of 7: o-succinylbenzoate synthase (EC 4.2.1.113). Genes: menC (NRG857_11470, A0A0H3EJ86)
  (1R,6R)-6-hydroxy-2-succinyl-cyclohexa-2,4-diene-1-carboxylate = 2-succinylbenzoate + H2O [RHEA:10196]
Step 5 of 7: o-succinylbenzoate--CoA ligase (EC 6.2.1.26). Genes: menE (NRG857_11465, A0A0H3EJG5)
  2-succinylbenzoate + ATP + CoA = 2-succinylbenzoyl-CoA + AMP + diphosphate [RHEA:17009]
Step 6 of 7: 1,4-dihydroxy-2-naphthoyl-CoA synthase (EC 4.1.3.36). Genes: menB (NRG857_11475, A0A0H3EL99)
  2-succinylbenzoyl-CoA + H(+) = 1,4-dihydroxy-2-naphthoyl-CoA + H2O [RHEA:26562]
Step 7 of 7: 1,4-dihydroxy-2-naphthoyl-CoA hydrolase (EC 3.1.2.28). Genes: menI (NRG857_08445, A0A0H3EKG1)
  1,4-dihydroxy-2-naphthoyl-CoA + H2O = 1,4-dihydroxy-2-naphthoate + CoA + H(+) [RHEA:26309]

Pathway: 1,4-dihydroxy-2-naphthoate biosynthesis (quinol/quinone metabolism) in Escherichia coli O83:H1 str. NRG 857C.
